RNA biosynthesis > RNA polymerase II-dependent transcription > transcription initiation > TFIIh basal transcription factor complex > CAK kinase module > cyclin-dependent kinase component
Ceratophyllum demersum, MapMan bin assignment (PLAZA 5.0)

Identifier: 15.3.3.5.2.2
Parent bin: RNA biosynthesis > RNA polymerase II-dependent transcription > transcription initiation > TFIIh basal transcription factor complex > CAK kinase module

Genes assigned to this bin (2):
- CDE11G0389
- CDE05G1124
